Organism: Carica papaya
Source: MapMan bin assignment (PLAZA 5.0)

NET-type nexus protein families (7):
Cpa.g.sc55.22, Cpa.g.sc1647.1, Cpa.g.sc58.60, Cpa.g.sc19.38, Cpa.g.sc9.166, Cpa.g.sc2.288, Cpa.g.sc21.25

MapMan bin: Cytoskeleton organisation > microfilament network > actin-membrane compartment interaction
Identifier: 20.2.5
Parent bin: Cytoskeleton organisation > microfilament network
Child terms with annotated genes: Cytoskeleton organisation > microfilament network > actin-membrane compartment interaction > NET-type actin-membrane nexus protein families (7)
